Propanoate degradation in Conservatibacter flavescens

Class: Organic acid metabolism. Proteins placed by automatic annotation (unreviewed entries).

Member: aconitate hydratase (EC 4.2.1.3); 2-methylisocitrate dehydratase (EC 4.2.1.99). Genes: acnB (CVP05_10415, A0A2M8S0P7)
  citrate = D-threo-isocitrate [RHEA:10336]
  (2S,3R)-3-hydroxybutane-1,2,3-tricarboxylate = 2-methyl-cis-aconitate + H2O [RHEA:17941]
